# Predicted complex ARAF-EML3-HDAC4-HDAC7 and others
Organism: Homo sapiens
Complex Portal accession: CPX-18307

Components:
1. SACK1G (Scaffolding CK1 anchoring protein G, UniProt A6ND36)
2. WDR62 (WD repeat-containing protein 62, UniProt O43379)
3. KIF1B (Kinesin-like protein KIF1B, UniProt O60333)
4. RAF1 (RAF proto-oncogene serine/threonine-protein kinase, UniProt P04049)
5. ARAF (Serine/threonine-protein kinase A-Raf, UniProt P10398)
6. HDAC4 (Histone deacetylase 4, UniProt P56524)
7. EML3 (Echinoderm microtubule-associated protein-like 3, UniProt Q32P44)
8. RASSF8 (Ras association domain-containing protein 8, UniProt Q8NHQ8)
9. PARD3 (Partitioning defective 3 homolog, UniProt Q8TEW0)
10. HDAC7 (Histone deacetylase 7, UniProt Q8WUI4)

hu.MAP: huMAP3_06269.1
Evidence: machine learning method evidence used in automatic assertion (ECO:0008004)